Lipoprotein biosynthesis (signal peptide cleavage) in Legionella hackeliae

Class: Protein modification. Proteins placed by automatic annotation (unreviewed entries).

Other members. Genes: lspA (LHA_2153, A0A0A8UVS5)
